Organism: Sequoiadendron giganteum
Source: MapMan bin assignment (PLAZA 5.0)

Genes assigned to this bin (12):
SEGI_35031, SEGI_31913, SEGI_10423, SEGI_21751, SEGI_11351, SEGI_22635, SEGI_13493, SEGI_19221, SEGI_16712, SEGI_11859, SEGI_25511, SEGI_17387

MapMan bin: Protein homeostasis > ubiquitin-proteasome system > ubiquitin-fold protein conjugation > ubiquitin conjugation (ubiquitylation) > ubiquitin-ligase E3 activities > HECT-type E3 ligase activities > monomeric E3 ubiquitin ligase (HECT)
Identifier: 19.2.2.1.4.1.1
Parent bin: Protein homeostasis > ubiquitin-proteasome system > ubiquitin-fold protein conjugation > ubiquitin conjugation (ubiquitylation) > ubiquitin-ligase E3 activities > HECT-type E3 ligase activities
